Virion - Ebolavirus, Lyssavirus and Morbillivirus - Xiphias gladius (swordfish)
KEGG pathway xgl03265
Organism: Xiphias gladius (swordfish) (Eukaryotes > Animals > Fishes > other Teleostei)
Projected from a reference pathway through KEGG orthologs, so not all of it need apply to this organism.
Class: Genetic Information Processing > Information processing in viruses

[Genes]
nradd (120783581): tumor necrosis factor receptor superfamily member 16 [K02583]
ngfrb (120793914): nerve growth factor receptor b [K02583]
ngfra (120805409): tumor necrosis factor receptor superfamily member 16 [K02583]
120804004: complement receptor type 1-like isoform X1 [K04007]
chrna1 (120796739): acetylcholine receptor subunit alpha [K04803]
120801526: acetylcholine receptor subunit alpha-like [K04803]
ncam3 (120784676): neural cell adhesion molecule 1 [K06491]
ncam1b (120791833): neural cell adhesion molecule 1b isoform X1 [K06491]
120798257: neural cell adhesion molecule 2-like isoform X1 [K06491]
ncam1a (120802275): neural cell adhesion molecule 1a isoform X1 [K06491]
nectin4a (120797128): poliovirus receptor-related 4 [K06593]
nectin4b (120798651): poliovirus receptor-related 4 [K06593]
npc1 (120799099): Niemann-Pick C1 protein [K12385]
